MapMan bin: RNA processing > organelle machinery > pre-mRNA splicing > mitochondrial RNA splicing > group-II intron splicing > splicing factor (WTF9)
Species: Salvia bowleyana
Database: MapMan bin assignment (PLAZA 5.0)
Identifier: 16.11.4.2.1.7
Parent bin: RNA processing > organelle machinery > pre-mRNA splicing > mitochondrial RNA splicing > group-II intron splicing

Genes assigned to this bin (2):
- SalBow8G0753
- SalBow8G4053
